Methanobrevibacter smithii CE91-St68

Carbohydrate-active enzymes of this genome, by CAZy family (locus or protein name [GenBank protein]).
Taxonomy ID: 2173
Lineage: cellular organisms; Archaea; Methanobacteriati; Methanobacteriota; Methanomada group; Methanobacteria; Methanobacteriales; Methanobacteriaceae; Methanobrevibacter
Glycoside Hydrolases (GH) in 2 proteins; GlycosylTransferases (GT) in 32 proteins

GH154
  CE91St68_14920 [BDF82935.1]
  CE91St68_14910 [BDF82934.1]
GT2
  CE91St68_08260 [BDF82269.1]
  CE91St68_07120 [BDF82155.1]
  CE91St68_15170 [BDF82960.1]
  CE91St68_15120 [BDF82955.1]
  CE91St68_15000 [BDF82943.1]
  CE91St68_15050 [BDF82948.1]
  CE91St68_08210 [BDF82264.1]
  CE91St68_14810 [BDF82924.1]
  CE91St68_07330 (GgaB) (fragment) [BDF82176.1]
  CE91St68_15180 [BDF82961.1]
  CE91St68_15130 [BDF82956.1]
  CE91St68_14870 [BDF82930.1]
  CE91St68_07870 [BDF82230.1]
  CE91St68_15190 [BDF82962.1]
  CE91St68_15100 [BDF82953.1]
  CE91St68_15020 [BDF82945.1]
  CE91St68_07080 [BDF82151.1]
  CE91St68_15010 [BDF82944.1]
GT2+GT1
  CE91St68_01960 [BDF81639.1]
GT2+GT2
  CE91St68_07400 [BDF82183.1]
GT4
  CE91St68_15030 [BDF82946.1]
  CE91St68_15110 [BDF82954.1]
  CE91St68_15060 [BDF82949.1]
  CE91St68_10130 [BDF82456.1]
GT8
  CE91St68_08150 (GspA) [BDF82258.1]
GT66
  CE91St68_16110 [BDF83054.1]
GT81
  CE91St68_14840 [BDF82927.1]
GT100
  CE91St68_08140 [BDF82257.1]
GTnc
  CE91St68_07930 [BDF82236.1]
  CE91St68_16990 [BDF83142.1]
  CE91St68_11260 [BDF82569.1]